Organism: Exilibacterium tricleocarpae. Proteins placed by automatic annotation (unreviewed entries).

Sub-pathway: glutathione from L-cysteine and L-glutamate
Step 1 of 2: glutamate--cysteine ligase (EC 6.3.2.2). Genes: gshA (FKG94_07215, A0A545TZ75)
  L-cysteine + L-glutamate + ATP = gamma-L-glutamyl-L-cysteine + ADP + phosphate + H(+) [RHEA:13285]
Step 2 of 2: glutathione synthase (EC 6.3.2.3). Genes: gshB (FKG94_22830, A0A545SXE2)
  gamma-L-glutamyl-L-cysteine + glycine + ATP = glutathione + ADP + phosphate + H(+) [RHEA:13557]

Pathway: glutathione biosynthesis (sulfur metabolism) in Exilibacterium tricleocarpae.
